Organism: Chilo suppressalis. Proteins placed by automatic annotation (unreviewed entries).

Other members. Genes: Keap1 (A0A7U3SBV9)

Pathway: protein ubiquitination (protein modification) in Chilo suppressalis.
